Organism: Acetoanaerobium sticklandii DSM 519. Proteins placed by automatic annotation (unreviewed entries).

Sub-pathway: L-homoserine from L-aspartate
Step 1 of 3: aspartate kinase (EC 2.7.2.4). Genes: CLOST_1413 (E3PRM9)
  L-aspartate + ATP = 4-phospho-L-aspartate + ADP [RHEA:23776]
Step 2 of 3: aspartate-semialdehyde dehydrogenase (EC 1.2.1.11). Genes: asd (CLOST_0016, E3PQZ7)
  L-aspartate 4-semialdehyde + phosphate + NADP(+) = 4-phospho-L-aspartate + NADPH + H(+) [RHEA:24284]
Step 3 of 3: homoserine dehydrogenase (EC 1.1.1.3). Genes: CLOST_0901 (E3PX61)
  L-homoserine + NADP(+) = L-aspartate 4-semialdehyde + NADPH + H(+) [RHEA:15761]

Sub-pathway: L-methionine from L-homocysteine (MetH route)
Step 1 of 1: methionine synthase (EC 2.1.1.13). Genes: CLOST_0144 (E3PU13)
  (6S)-5-methyl-5,6,7,8-tetrahydrofolate + L-homocysteine = (6S)-5,6,7,8-tetrahydrofolate + L-methionine [RHEA:11172]

Sub-pathway: O-acetyl-L-homoserine from L-homoserine
Step 1 of 1: homoserine O-acetyltransferase (EC 2.3.1.31). Genes: metAA (CLOST_2148, E3PTR4)
  L-homoserine + acetyl-CoA = O-acetyl-L-homoserine + CoA [RHEA:13701]

Pathway: L-methionine biosynthesis via de novo pathway (amino-acid biosynthesis) in Acetoanaerobium sticklandii DSM 519.
